MapMan bin: Cell cycle organisation > mitosis and meiosis > chromosome segregation > centromere assembly and maintenance > centromere maintenance factor (GIP)
Species: Brachypodium distachyon
Database: MapMan bin assignment (PLAZA 5.0)
Identifier: 13.3.2.2.2
Parent bin: Cell cycle organisation > mitosis and meiosis > chromosome segregation > centromere assembly and maintenance

Genes assigned to this bin (1):
- Bradi1g03461
